Pathway: Valine, leucine and isoleucine biosynthesis - Tessaracoccus flavus
KEGG pathway tfl00290
Organism: Tessaracoccus flavus (Prokaryotes > Bacteria > Actinomycetota > Tessaracoccus)
Genes are placed on KEGG's reference pathway by orthology. The organism may not use every step.
Class: Metabolism > Amino acid metabolism

Valine/isoleucine biosynthesis, pyruvate => valine / 2-oxobutanoate => isoleucine (module M00019, complete in this genome)
(1) Pyruvate => (S)-2-Acetolactate. (S)-2-Acetolactate + CO2 <=> 2 Pyruvate (R00226, EC 2.2.1.6). Catalysed by acetolactate synthase I/II/III large subunit: RPIT_07970; acetolactate synthase I/III small subunit: RPIT_07965.
(2) (S)-2-Acetolactate <=> 3-Hydroxy-3-methyl-2-oxobutanoic acid (R05071, EC 1.1.1.86). Catalysed by ketol-acid reductoisomerase: RPIT_07960.
(3) 3-Hydroxy-3-methyl-2-oxobutanoic acid <=> (R)-2,3-Dihydroxy-3-methylbutanoate. (R)-2,3-Dihydroxy-3-methylbutanoate + NADP+ <=> 3-Hydroxy-3-methyl-2-oxobutanoic acid + NADPH + H+ (R04440, EC 1.1.1.86). Catalysed by ketol-acid reductoisomerase: RPIT_07960.
* Alternative to steps 2-3: (S)-2-Acetolactate => (R)-2,3-Dihydroxy-3-methylbutanoate. (R)-2,3-Dihydroxy-3-methylbutanoate + NADP+ <=> (S)-2-Acetolactate + NADPH + H+ (R04439, EC 1.1.1.86). Catalysed by ketol-acid reductoisomerase: RPIT_07960.
(4) (R)-2,3-Dihydroxy-3-methylbutanoate => 3-Methyl-2-oxobutanoic acid. (R)-2,3-Dihydroxy-3-methylbutanoate <=> 3-Methyl-2-oxobutanoic acid + H2O (R04441, EC 4.2.1.9). Catalysed by dihydroxy-acid dehydratase: RPIT_07000.
(5) 3-Methyl-2-oxobutanoic acid => L-Valine. L-Valine + 2-Oxoglutarate <=> 3-Methyl-2-oxobutanoic acid + L-Glutamate (R01214, EC 2.6.1.42). Catalysed by branched-chain amino acid aminotransferase: RPIT_05675, RPIT_14255.
(6) New starting compound: 2-Oxobutanoate => (S)-2-Aceto-2-hydroxybutanoate. Pyruvate + 2-Oxobutanoate <=> (S)-2-Aceto-2-hydroxybutanoate + CO2 (R08648, EC 2.2.1.6). Catalysed by acetolactate synthase I/II/III large subunit: RPIT_07970; acetolactate synthase I/III small subunit: RPIT_07965.
(7) (S)-2-Aceto-2-hydroxybutanoate <=> (R)-3-Hydroxy-3-methyl-2-oxopentanoate (R05069, EC 1.1.1.86). Catalysed by ketol-acid reductoisomerase: RPIT_07960.
(8) (R)-3-Hydroxy-3-methyl-2-oxopentanoate <=> (R)-2,3-Dihydroxy-3-methylpentanoate. (R)-2,3-Dihydroxy-3-methylpentanoate + NADP+ <=> (R)-3-Hydroxy-3-methyl-2-oxopentanoate + NADPH + H+ (R05068, EC 1.1.1.86). Catalysed by ketol-acid reductoisomerase: RPIT_07960.
(9) (R)-2,3-Dihydroxy-3-methylpentanoate => (S)-3-Methyl-2-oxopentanoic acid. (R)-2,3-Dihydroxy-3-methylpentanoate <=> (S)-3-Methyl-2-oxopentanoic acid + H2O (R05070, EC 4.2.1.9). Catalysed by dihydroxy-acid dehydratase: RPIT_07000.
(10) (S)-3-Methyl-2-oxopentanoic acid => L-Isoleucine. L-Isoleucine + 2-Oxoglutarate <=> (S)-3-Methyl-2-oxopentanoic acid + L-Glutamate (R02199, EC 2.6.1.42). Catalysed by branched-chain amino acid aminotransferase: RPIT_05675, RPIT_14255.

Leucine biosynthesis, 2-oxoisovalerate => 2-oxoisocaproate (module M00432, complete in this genome)
(1) 3-Methyl-2-oxobutanoic acid + Acetyl-CoA => alpha-Isopropylmalate. alpha-Isopropylmalate + CoA <=> Acetyl-CoA + 3-Methyl-2-oxobutanoic acid + H2O (R01213, EC 2.3.3.13). Catalysed by 2-isopropylmalate synthase: RPIT_07940, RPIT_05035.
(2) alpha-Isopropylmalate <=> (2R,3S)-3-Isopropylmalate. alpha-Isopropylmalate <=> 2-Isopropylmaleate + H2O (R03968, EC 4.2.1.33). Catalysed by 3-isopropylmalate/(R)-2-methylmalate dehydratase large subunit: RPIT_07905; 3-isopropylmalate/(R)-2-methylmalate dehydratase small subunit: RPIT_07900. Then: (2R,3S)-3-Isopropylmalate <=> 2-Isopropylmaleate + H2O (R04001, EC 4.2.1.33). Catalysed by 3-isopropylmalate/(R)-2-methylmalate dehydratase large subunit: RPIT_07905; 3-isopropylmalate/(R)-2-methylmalate dehydratase small subunit: RPIT_07900.
(3) (2R,3S)-3-Isopropylmalate => 4-Methyl-2-oxopentanoate. (2R,3S)-3-Isopropylmalate + NAD+ <=> (2S)-2-Isopropyl-3-oxosuccinate + NADH + H+ (R04426, EC 1.1.1.85). Catalysed by 3-isopropylmalate dehydrogenase: RPIT_07945. Then: 4-Methyl-2-oxopentanoate + CO2 <=> (2S)-2-Isopropyl-3-oxosuccinate (R01652). Non-enzymatic.

Isoleucine biosynthesis, pyruvate => 2-oxobutanoate (module M00535, partly present)
(1) Pyruvate => (R)-2-Methylmalate. Reaction R07399. No gene is listed for this step.
(2) (R)-2-Methylmalate => 2-Methylmaleate. (R)-2-Methylmalate <=> 2-Methylmaleate + H2O (R03896, EC 4.2.1.35). Catalysed by 3-isopropylmalate/(R)-2-methylmalate dehydratase large subunit: RPIT_07905; 3-isopropylmalate/(R)-2-methylmalate dehydratase small subunit: RPIT_07900.
(3) 2-Methylmaleate => D-erythro-3-Methylmalate. 2-Methylmaleate + H2O <=> D-erythro-3-Methylmalate (R03898, EC 4.2.1.35). Catalysed by 3-isopropylmalate/(R)-2-methylmalate dehydratase large subunit: RPIT_07905; 3-isopropylmalate/(R)-2-methylmalate dehydratase small subunit: RPIT_07900.
(4) D-erythro-3-Methylmalate => 2-Oxobutanoate. 2-Oxobutanoate + CO2 + NADH + H+ <=> D-erythro-3-Methylmalate + NAD+ (R00994, EC 1.1.1.85). Catalysed by 3-isopropylmalate dehydrogenase: RPIT_07945.

Further reactions
* L-Threonine => 2-Oxobutanoate. L-Threonine <=> 2-Oxobutanoate + Ammonia (R00996, EC 4.3.1.19). Catalysed by threonine dehydratase: RPIT_10505.
* L-Leucine <=> 4-Methyl-2-oxopentanoate. L-Leucine + 2-Oxoglutarate <=> 4-Methyl-2-oxopentanoate + L-Glutamate (R01090, EC 2.6.1.42). Catalysed by branched-chain amino acid aminotransferase: RPIT_05675, RPIT_14255.

Modules complete in this genome
* Valine/isoleucine biosynthesis, pyruvate => valine / 2-oxobutanoate => isoleucine (M00019)
* Isoleucine biosynthesis, threonine => 2-oxobutanoate => isoleucine (M00570)
* Leucine biosynthesis, 2-oxoisovalerate => 2-oxoisocaproate (M00432)
